Organism: Heterocephalus glaber
Source: Rat Genome Database Pathway Ontology annotations
Evidence codes: ISO sequence orthology

Genes annotated directly (11):
- Xbp1 (X-box binding protein 1): ISO PMID:22733998
- Atf4 (activating transcription factor 4): ISO PMID:22733998
- Creb3 (cAMP responsive element binding protein 3): ISO PMID:22733998
- Creb3l3 (cAMP responsive element binding protein 3 like 3): ISO PMID:22733998
- Creb3l2 (cAMP responsive element binding protein 3 like 2): ISO PMID:22733998
- Eif2ak3 (eukaryotic translation initiation factor 2 alpha kinase 3): ISO PMID:22733998
- Creb3l1 (cAMP responsive element binding protein 3 like 1): ISO PMID:22733998
- Ern1 (endoplasmic reticulum to nucleus signaling 1): ISO PMID:22733998
- Eif2a (eukaryotic translation initiation factor 2A): ISO PMID:22733998
- Atf6 (activating transcription factor 6): ISO PMID:22733998
- Creb3l4 (cAMP responsive element binding protein 3 like 4): ISO PMID:22733998

Pathway: endoplasmic reticulum stress  - the unfolded protein response pathway
Inhibition of protein folding or its disruption by mutant proteins in the endoplasmic reticulum triggers a signal transduction response known as the unfolded protein response (UPR). The UPR increases the biosynthetic capacity while decreasing the biosynthetic burden of the secretory pathway through up- and downregulation of gene expression.
Identifier: PW:0000379
Parent terms: is a stress response pathway
